Phosphatidylglycerol biosynthesis in Dyella monticola

Class: Phospholipid metabolism. Proteins placed by automatic annotation (unreviewed entries).

Sub-pathway: phosphatidylglycerol from CDP-diacylglycerol
Step 2 of 2: phosphatidylglycerophosphatase (EC 3.1.3.27). Genes: DWU98_07735 (A0A370X3M4)
  a 1,2-diacyl-sn-glycero-3-phospho-(1'-sn-glycero-3'-phosphate) + H2O = a 1,2-diacyl-sn-glycero-3-phospho-(1'-sn-glycerol) + phosphate [RHEA:33751]
